Reactions with no subsystem in Homo sapiens (part 3 of 4)
Subsystem of ecHepG2 (ecModels, ecHepG2), a genome-scale metabolic model of Homo sapiens. It holds 2062 reactions and 2062 genes.

reaction | equation | compartment | EC | gene rule | PMID
prot_Q10981_exchange | => prot_Q10981 | extracellular | - | FUT2 | -
prot_Q11201_exchange | => prot_Q11201 | extracellular | - | ST3GAL1 | -
prot_Q11203_exchange | => prot_Q11203 | extracellular | - | ST3GAL3 | -
prot_Q11206_exchange | => prot_Q11206 | extracellular | - | ST3GAL4 | -
prot_Q12769_exchange | => prot_Q12769 | extracellular | - | NUP160 | -
prot_Q12794_exchange | => prot_Q12794 | extracellular | - | HYAL1 | -
prot_Q12851_exchange | => prot_Q12851 | extracellular | - | MAP4K2 | -
prot_Q12866_exchange | => prot_Q12866 | extracellular | - | MERTK | -
prot_Q12873_exchange | => prot_Q12873 | extracellular | - | CHD3 | -
prot_Q12887_exchange | => prot_Q12887 | extracellular | - | COX10 | -
prot_Q12891_exchange | => prot_Q12891 | extracellular | - | HYAL2 | -
prot_Q12913_exchange | => prot_Q12913 | extracellular | - | PTPRJ | -
prot_Q12974_exchange | => prot_Q12974 | extracellular | - | PTP4A2 | -
prot_Q13011_exchange | => prot_Q13011 | extracellular | - | ECH1 | -
prot_Q13043_exchange | => prot_Q13043 | extracellular | - | STK4 | -
prot_Q13057_exchange | => prot_Q13057 | extracellular | - | COASY | -
prot_Q13087_exchange | => prot_Q13087 | extracellular | - | PDIA2 | -
prot_Q13123_exchange | => prot_Q13123 | extracellular | - | IK | -
prot_Q13126_exchange | => prot_Q13126 | extracellular | - | MTAP | -
prot_Q13131_exchange | => prot_Q13131 | extracellular | - | PRKAA1 | -
prot_Q13153_exchange | => prot_Q13153 | extracellular | - | PAK1 | -
prot_Q13163_exchange | => prot_Q13163 | extracellular | - | MAP2K5 | -
prot_Q13164_exchange | => prot_Q13164 | extracellular | - | MAPK7 | -
prot_Q13177_exchange | => prot_Q13177 | extracellular | - | PAK2 | -
prot_Q13188_exchange | => prot_Q13188 | extracellular | - | STK3 | -
prot_Q13202_exchange | => prot_Q13202 | extracellular | - | DUSP8 | -
prot_Q13206_exchange | => prot_Q13206 | extracellular | - | DDX10 | -
prot_Q13232_exchange | => prot_Q13232 | extracellular | - | NME3 | -
prot_Q13233_exchange | => prot_Q13233 | extracellular | - | MAP3K1 | -
prot_Q13268_exchange | => prot_Q13268 | extracellular | - | DHRS2 | -
prot_Q13308_exchange | => prot_Q13308 | extracellular | - | PTK7 | -
prot_Q13315_exchange | => prot_Q13315 | extracellular | - | ATM | -
prot_Q13332_exchange | => prot_Q13332 | extracellular | - | PTPRS | -
prot_Q13363_exchange | => prot_Q13363 | extracellular | - | CTBP1 | -
prot_Q13370_exchange | => prot_Q13370 | extracellular | - | PDE3B | -
prot_Q13393_exchange | => prot_Q13393 | extracellular | - | PLD1 | -
prot_Q13418_exchange | => prot_Q13418 | extracellular | - | ILK | -
prot_Q13423_exchange | => prot_Q13423 | extracellular | - | NNT | -
prot_Q13454_exchange | => prot_Q13454 | extracellular | - | TUSC3 | -
prot_Q13464_exchange | => prot_Q13464 | extracellular | - | ROCK1 | -
prot_Q13470_exchange | => prot_Q13470 | extracellular | - | TNK1 | -
prot_Q13488_exchange | => prot_Q13488 | extracellular | - | TCIRG1 | -
prot_Q13496_exchange | => prot_Q13496 | extracellular | - | MTM1 | -
prot_Q13510_exchange | => prot_Q13510 | extracellular | - | ASAH1 | -
prot_Q13523_exchange | => prot_Q13523 | extracellular | - | PRP4K | -
prot_Q13535_exchange | => prot_Q13535 | extracellular | - | ATR | -
prot_Q13546_exchange | => prot_Q13546 | extracellular | - | RIPK1 | -
prot_Q13555_exchange | => prot_Q13555 | extracellular | - | CAMK2G | -
prot_Q13557_exchange | => prot_Q13557 | extracellular | - | CAMK2D | -
prot_Q13564_exchange | => prot_Q13564 | extracellular | - | NAE1 | -
prot_Q13572_exchange | => prot_Q13572 | extracellular | - | ITPK1 | -
prot_Q13574_exchange | => prot_Q13574 | extracellular | - | DGKZ | -
prot_Q13613_exchange | => prot_Q13613 | extracellular | - | MTMR1 | -
prot_Q13614_exchange | => prot_Q13614 | extracellular | - | MTMR2 | -
prot_Q13615_exchange | => prot_Q13615 | extracellular | - | MTMR3 | -
prot_Q13627_exchange | => prot_Q13627 | extracellular | - | DYRK1A | -
prot_Q13630_exchange | => prot_Q13630 | extracellular | - | GFUS | -
prot_Q13705_exchange | => prot_Q13705 | extracellular | - | ACVR2B | -
prot_Q13724_exchange | => prot_Q13724 | extracellular | - | MOGS | -
prot_Q13825_exchange | => prot_Q13825 | extracellular | - | AUH | -
prot_Q13838_exchange | => prot_Q13838 | extracellular | - | DDX39B | -
prot_Q13873_exchange | => prot_Q13873 | extracellular | - | BMPR2 | -
prot_Q13907_exchange | => prot_Q13907 | extracellular | - | IDI1 | -
prot_Q13946_exchange | => prot_Q13946 | extracellular | - | PDE7A | -
prot_Q14004_exchange | => prot_Q14004 | extracellular | - | CDK13 | -
prot_Q14012_exchange | => prot_Q14012 | extracellular | - | CAMK1 | -
prot_Q14061_exchange | => prot_Q14061 | extracellular | - | COX17 | -
prot_Q14181_exchange | => prot_Q14181 | extracellular | - | POLA2 | -
prot_Q14191_exchange | => prot_Q14191 | extracellular | - | WRN | -
prot_Q14240_exchange | => prot_Q14240 | extracellular | - | EIF4A2 | -
prot_Q14289_exchange | => prot_Q14289 | extracellular | - | PTK2B | -
prot_Q14296_exchange | => prot_Q14296 | extracellular | - | FASTK | -
prot_Q14353_exchange | => prot_Q14353 | extracellular | - | GAMT | -
prot_Q14376_exchange | => prot_Q14376 | extracellular | - | GALE | -
prot_Q14390_exchange | => prot_Q14390 | extracellular | - | GGTLC2 | -
prot_Q14442_exchange | => prot_Q14442 | extracellular | - | PIGH | -
prot_Q14534_exchange | => prot_Q14534 | extracellular | - | SQLE | -
prot_Q14562_exchange | => prot_Q14562 | extracellular | - | DHX8 | -
prot_Q14566_exchange | => prot_Q14566 | extracellular | - | MCM6 | -
prot_Q14642_exchange | => prot_Q14642 | extracellular | - | INPP5A | -
prot_Q14678_exchange | => prot_Q14678 | extracellular | - | KANK1 | -
prot_Q14680_exchange | => prot_Q14680 | extracellular | - | MELK | -
prot_Q14693_exchange | => prot_Q14693 | extracellular | - | LPIN1 | -
prot_Q14697_exchange | => prot_Q14697 | extracellular | - | GANAB | -
prot_Q14739_exchange | => prot_Q14739 | extracellular | - | LBR | -
prot_Q14749_exchange | => prot_Q14749 | extracellular | - | GNMT | -
prot_Q14839_exchange | => prot_Q14839 | extracellular | - | CHD4 | -
prot_Q14914_exchange | => prot_Q14914 | extracellular | - | PTGR1 | -
prot_Q15005_exchange | => prot_Q15005 | extracellular | - | SPCS2 | -
prot_Q15031_exchange | => prot_Q15031 | extracellular | - | LARS2 | -
prot_Q15046_exchange | => prot_Q15046 | extracellular | - | KARS1 | -
prot_Q15047_exchange | => prot_Q15047 | extracellular | - | SETDB1 | -
prot_Q15054_exchange | => prot_Q15054 | extracellular | - | POLD3 | -
prot_Q15067_exchange | => prot_Q15067 | extracellular | - | ACOX1 | -
prot_Q15102_exchange | => prot_Q15102 | extracellular | - | PAFAH1B3 | -
prot_Q15118_exchange | => prot_Q15118 | extracellular | - | PDK1 | -
prot_Q15119_exchange | => prot_Q15119 | extracellular | - | PDK2 | -
prot_Q15120_exchange | => prot_Q15120 | extracellular | - | PDK3 | -
prot_Q15125_exchange | => prot_Q15125 | extracellular | - | EBP | -
prot_Q15126_exchange | => prot_Q15126 | extracellular | - | PMVK | -
prot_Q15131_exchange | => prot_Q15131 | extracellular | - | CDK10 | -
prot_Q15181_exchange | => prot_Q15181 | extracellular | - | PPA1 | -
prot_Q15185_exchange | => prot_Q15185 | extracellular | - | PTGES3 | -
prot_Q15208_exchange | => prot_Q15208 | extracellular | - | STK38 | -
prot_Q15262_exchange | => prot_Q15262 | extracellular | - | PTPRK | -
prot_Q15274_exchange | => prot_Q15274 | extracellular | - | QPRT | -
prot_Q15392_exchange | => prot_Q15392 | extracellular | - | DHCR24 | -
prot_Q15418_exchange | => prot_Q15418 | extracellular | - | RPS6KA1 | -
prot_Q15569_exchange | => prot_Q15569 | extracellular | - | TESK1 | -
prot_Q15678_exchange | => prot_Q15678 | extracellular | - | PTPN14 | -
prot_Q15738_exchange | => prot_Q15738 | extracellular | - | NSDHL | -
prot_Q15746_exchange | => prot_Q15746 | extracellular | - | MYLK | -
prot_Q15772_exchange | => prot_Q15772 | extracellular | - | SPEG | -
prot_Q15800_exchange | => prot_Q15800 | extracellular | - | MSMO1 | -
prot_Q15831_exchange | => prot_Q15831 | extracellular | - | STK11 | -
prot_Q15904_exchange | => prot_Q15904 | extracellular | - | ATP6AP1 | -
prot_Q15910_exchange | => prot_Q15910 | extracellular | - | EZH2 | -
prot_Q16134_exchange | => prot_Q16134 | extracellular | - | ETFDH | -
prot_Q16222_exchange | => prot_Q16222 | extracellular | - | UAP1 | -
prot_Q16394_exchange | => prot_Q16394 | extracellular | - | EXT1 | -
prot_Q16512_exchange | => prot_Q16512 | extracellular | - | PKN1 | -
prot_Q16513_exchange | => prot_Q16513 | extracellular | - | PKN2 | -
prot_Q16539_exchange | => prot_Q16539 | extracellular | - | MAPK14 | -
prot_Q16584_exchange | => prot_Q16584 | extracellular | - | MAP3K11 | -
prot_Q16595_exchange | => prot_Q16595 | extracellular | - | FXN | -
prot_Q16635_exchange | => prot_Q16635 | extracellular | - | TAFAZZIN | -
prot_Q16644_exchange | => prot_Q16644 | extracellular | - | MAPKAPK3 | -
prot_Q16659_exchange | => prot_Q16659 | extracellular | - | MAPK6 | -
prot_Q16667_exchange | => prot_Q16667 | extracellular | - | CDKN3 | -
prot_Q16678_exchange | => prot_Q16678 | extracellular | - | CYP1B1 | -
prot_Q16690_exchange | => prot_Q16690 | extracellular | - | DUSP5 | -
prot_Q16698_exchange | => prot_Q16698 | extracellular | - | DECR1 | -
prot_Q16706_exchange | => prot_Q16706 | extracellular | - | MAN2A1 | -
prot_Q16718_exchange | => prot_Q16718 | extracellular | - | NDUFA5 | -
prot_Q16719_exchange | => prot_Q16719 | extracellular | - | KYNU | -
prot_Q16739_exchange | => prot_Q16739 | extracellular | - | UGCG | -
prot_Q16760_exchange | => prot_Q16760 | extracellular | - | DGKD | -
prot_Q16762_exchange | => prot_Q16762 | extracellular | - | TST | -
prot_Q16773_exchange | => prot_Q16773 | extracellular | - | KYAT1 | -
prot_Q16774_exchange | => prot_Q16774 | extracellular | - | GUK1 | -
prot_Q16775_exchange | => prot_Q16775 | extracellular | - | HAGH | -
prot_Q16790_exchange | => prot_Q16790 | extracellular | - | CA9 | -
prot_Q16795_exchange | => prot_Q16795 | extracellular | - | NDUFA9 | -
prot_Q16822_exchange | => prot_Q16822 | extracellular | - | PCK2 | -
prot_Q16825_exchange | => prot_Q16825 | extracellular | - | PTPN21 | -
prot_Q16828_exchange | => prot_Q16828 | extracellular | - | DUSP6 | -
prot_Q16829_exchange | => prot_Q16829 | extracellular | - | DUSP7 | -
prot_Q16831_exchange | => prot_Q16831 | extracellular | - | UPP1 | -
prot_Q16836_exchange | => prot_Q16836 | extracellular | - | HADH | -
prot_Q16842_exchange | => prot_Q16842 | extracellular | - | ST3GAL2 | -
prot_Q16850_exchange | => prot_Q16850 | extracellular | - | CYP51A1 | -
prot_Q16851_exchange | => prot_Q16851 | extracellular | - | UGP2 | -
prot_Q16853_exchange | => prot_Q16853 | extracellular | - | AOC3 | -
prot_Q16854_exchange | => prot_Q16854 | extracellular | - | DGUOK | -
prot_Q16864_exchange | => prot_Q16864 | extracellular | - | ATP6V1F | -
prot_Q16873_exchange | => prot_Q16873 | extracellular | - | LTC4S | -
prot_Q16875_exchange | => prot_Q16875 | extracellular | - | PFKFB3 | -
prot_Q16877_exchange | => prot_Q16877 | extracellular | - | PFKFB4 | -
prot_Q16878_exchange | => prot_Q16878 | extracellular | - | CDO1 | -
prot_Q16880_exchange | => prot_Q16880 | extracellular | - | UGT8 | -
prot_Q16881_exchange | => prot_Q16881 | extracellular | - | TXNRD1 | -
prot_Q2M2I8_exchange | => prot_Q2M2I8 | extracellular | - | AAK1 | -
prot_Q2TAA5_exchange | => prot_Q2TAA5 | extracellular | - | ALG11 | -
prot_Q2TB90_exchange | => prot_Q2TB90 | extracellular | - | HKDC1 | -
prot_Q32M88_exchange | => prot_Q32M88 | extracellular | - | PGGHG | -
prot_Q32NB8_exchange | => prot_Q32NB8 | extracellular | - | PGS1 | -
prot_Q3KQV9_exchange | => prot_Q3KQV9 | extracellular | - | UAP1L1 | -
prot_Q3L8U1_exchange | => prot_Q3L8U1 | extracellular | - | CHD9 | -
prot_Q3LIE5_exchange | => prot_Q3LIE5 | extracellular | - | ADPRM | -
prot_Q3LXA3_exchange | => prot_Q3LXA3 | extracellular | - | TKFC | -
prot_Q3SY69_exchange | => prot_Q3SY69 | extracellular | - | ALDH1L2 | -
prot_Q3SYC2_exchange | => prot_Q3SYC2 | extracellular | - | MOGAT2 | -
prot_Q495W5_exchange | => prot_Q495W5 | extracellular | - | POFUT4 | -
prot_Q4FZB7_exchange | => prot_Q4FZB7 | extracellular | - | KMT5B | -
prot_Q4G0N4_exchange | => prot_Q4G0N4 | extracellular | - | NADK2 | -
prot_Q4G0W2_exchange | => prot_Q4G0W2 | extracellular | - | DUSP28 | -
prot_Q4G176_exchange | => prot_Q4G176 | extracellular | - | ACSF3 | -
prot_Q4L235_exchange | => prot_Q4L235 | extracellular | - | AASDH | -
prot_Q4LE39_exchange | => prot_Q4LE39 | extracellular | - | ARID4B | -
prot_Q53EU6_exchange | => prot_Q53EU6 | extracellular | - | GPAT3 | -
prot_Q53FZ2_exchange | => prot_Q53FZ2 | extracellular | - | ACSM3 | -
prot_Q53GQ0_exchange | => prot_Q53GQ0 | extracellular | - | HSD17B12 | -
prot_Q53H12_exchange | => prot_Q53H12 | extracellular | - | AGK | -
prot_Q53H47_exchange | => prot_Q53H47 | extracellular | - | SETMAR | -
prot_Q53H54_exchange | => prot_Q53H54 | extracellular | - | TYW2 | -
prot_Q53H96_exchange | => prot_Q53H96 | extracellular | - | PYCR3 | -
prot_Q56NI9_exchange | => prot_Q56NI9 | extracellular | - | ESCO2 | -
prot_Q5BKT4_exchange | => prot_Q5BKT4 | extracellular | - | ALG10 | -
prot_Q5EBM0_exchange | => prot_Q5EBM0 | extracellular | - | CMPK2 | -
prot_Q5FWF5_exchange | => prot_Q5FWF5 | extracellular | - | ESCO1 | -
prot_Q5H8A4_exchange | => prot_Q5H8A4 | extracellular | - | PIGG | -
prot_Q5HYK3_exchange | => prot_Q5HYK3 | extracellular | - | COQ5 | -
prot_Q5I7T1_exchange | => prot_Q5I7T1 | extracellular | - | ALG10B | -
prot_Q5JPH6_exchange | => prot_Q5JPH6 | extracellular | - | EARS2 | -
prot_Q5JRA6_exchange | => prot_Q5JRA6 | extracellular | - | MIA3 | -
prot_Q5JTZ9_exchange | => prot_Q5JTZ9 | extracellular | - | AARS2 | -
prot_Q5K4L6_exchange | => prot_Q5K4L6 | extracellular | - | SLC27A3 | -
prot_Q5QJU3_exchange | => prot_Q5QJU3 | extracellular | - | ACER2 | -
prot_Q5SRE5_exchange | => prot_Q5SRE5 | extracellular | - | NUP188 | -
prot_Q5SSQ6_exchange | => prot_Q5SSQ6 | extracellular | - | SAPCD1 | -
prot_Q5ST30_exchange | => prot_Q5ST30 | extracellular | - | VARS2 | -
prot_Q5SY16_exchange | => prot_Q5SY16 | extracellular | - | NOL9 | -
prot_Q5T160_exchange | => prot_Q5T160 | extracellular | - | RARS2 | -
prot_Q5T2R2_exchange | => prot_Q5T2R2 | extracellular | - | PDSS1 | -
prot_Q5T4B2_exchange | => prot_Q5T4B2 | extracellular | - | CERCAM | -
prot_Q5TAX3_exchange | => prot_Q5TAX3 | extracellular | - | TUT4 | -
prot_Q5TC12_exchange | => prot_Q5TC12 | extracellular | - | ATPAF1 | -
prot_Q5TCS8_exchange | => prot_Q5TCS8 | extracellular | - | AK9 | -
prot_Q5VT25_exchange | => prot_Q5VT25 | extracellular | - | CDC42BPA | -
prot_Q5VTY9_exchange | => prot_Q5VTY9 | extracellular | - | HHAT | -
prot_Q5VYS8_exchange | => prot_Q5VYS8 | extracellular | - | TUT7 | -
prot_Q5W0Z9_exchange | => prot_Q5W0Z9 | extracellular | - | ZDHHC20 | -
prot_Q5XG87_exchange | => prot_Q5XG87 | extracellular | - | TENT4A | -
prot_Q5XPI4_exchange | => prot_Q5XPI4 | extracellular | - | RNF123 | -
prot_Q63HM1_exchange | => prot_Q63HM1 | extracellular | - | AFMID | -
prot_Q63HR2_exchange | => prot_Q63HR2 | extracellular | - | TNS2 | -
prot_Q643R3_exchange | => prot_Q643R3 | extracellular | - | LPCAT4 | -
prot_Q674R7_exchange | => prot_Q674R7 | extracellular | - | ATG9B | -
prot_Q67FW5_exchange | => prot_Q67FW5 | extracellular | - | QTGAL | -
prot_Q68CK6_exchange | => prot_Q68CK6 | extracellular | - | ACSM2B | -
prot_Q68CP4_exchange | => prot_Q68CP4 | extracellular | - | HGSNAT | -
prot_Q68CQ7_exchange | => prot_Q68CQ7 | extracellular | - | GLT8D1 | -
prot_Q6B8I1_exchange | => prot_Q6B8I1 | extracellular | - | DUSP13B | -
prot_Q6DT37_exchange | => prot_Q6DT37 | extracellular | - | CDC42BPG | -
prot_Q6GMR7_exchange | => prot_Q6GMR7 | extracellular | - | FAAH2 | -
prot_Q6IA69_exchange | => prot_Q6IA69 | extracellular | - | NADSYN1 | -
prot_Q6JQN1_exchange | => prot_Q6JQN1 | extracellular | - | ACAD10 | -
prot_Q6L9W6_exchange | => prot_Q6L9W6 | extracellular | - | B4GALNT3 | -
prot_Q6NVY1_exchange | => prot_Q6NVY1 | extracellular | - | HIBCH | -
prot_Q6P0Q8_exchange | => prot_Q6P0Q8 | extracellular | - | MAST2 | -
prot_Q6P158_exchange | => prot_Q6P158 | extracellular | - | DHX57 | -
prot_Q6P1A2_exchange | => prot_Q6P1A2 | extracellular | - | LPCAT3 | -
prot_Q6P1M0_exchange | => prot_Q6P1M0 | extracellular | - | SLC27A4 | -
prot_Q6P4F1_exchange | => prot_Q6P4F1 | extracellular | - | POFUT3 | -
prot_Q6P5Z2_exchange | => prot_Q6P5Z2 | extracellular | - | PKN3 | -
prot_Q6P9G0_exchange | => prot_Q6P9G0 | extracellular | - | CYB5D1 | -
prot_Q6PCB7_exchange | => prot_Q6PCB7 | extracellular | - | SLC27A1 | -
prot_Q6PFW1_exchange | => prot_Q6PFW1 | extracellular | - | PPIP5K1 | -
prot_Q6PHR2_exchange | => prot_Q6PHR2 | extracellular | - | ULK3 | -
prot_Q6PI48_exchange | => prot_Q6PI48 | extracellular | - | DARS2 | -
prot_Q6PII5_exchange | => prot_Q6PII5 | extracellular | - | HAGHL | -
prot_Q6PIY7_exchange | => prot_Q6PIY7 | extracellular | - | TENT2 | -
prot_Q6PKH6_exchange | => prot_Q6PKH6 | extracellular | - | DHRS4L2 | -
prot_Q6PL18_exchange | => prot_Q6PL18 | extracellular | - | ATAD2 | -
prot_Q6Q788_exchange | => prot_Q6Q788 | extracellular | - | APOA5 | -
prot_Q6QHC5_exchange | => prot_Q6QHC5 | extracellular | - | DEGS2 | -
prot_Q6SA08_exchange | => prot_Q6SA08 | extracellular | - | TSSK4 | -
prot_Q6UB35_exchange | => prot_Q6UB35 | extracellular | - | MTHFD1L | -
prot_Q6UWM9_exchange | => prot_Q6UWM9 | extracellular | - | UGT2A3 | -
prot_Q6UWP7_exchange | => prot_Q6UWP7 | extracellular | - | LCLAT1 | -
prot_Q6UWQ5_exchange | => prot_Q6UWQ5 | extracellular | - | LYZL1 | -
prot_Q6UWU2_exchange | => prot_Q6UWU2 | extracellular | - | GLB1L | -
prot_Q6UWW8_exchange | => prot_Q6UWW8 | extracellular | - | CES3 | -
prot_Q6UX72_exchange | => prot_Q6UX72 | extracellular | - | B3GNT9 | -
prot_Q6UX98_exchange | => prot_Q6UX98 | extracellular | - | ZDHHC24 | -
prot_Q6XQN6_exchange | => prot_Q6XQN6 | extracellular | - | NAPRT | -
prot_Q6XUX3_exchange | => prot_Q6XUX3 | extracellular | - | DSTYK | -
prot_Q6Y1H2_exchange | => prot_Q6Y1H2 | extracellular | - | HACD2 | -
prot_Q6Y288_exchange | => prot_Q6Y288 | extracellular | - | B3GLCT | -
prot_Q6YP21_exchange | => prot_Q6YP21 | extracellular | - | KYAT3 | -
prot_Q6ZMB0_exchange | => prot_Q6ZMB0 | extracellular | - | B3GNT6 | -
prot_Q6ZMG9_exchange | => prot_Q6ZMG9 | extracellular | - | CERS6 | -
prot_Q6ZMQ8_exchange | => prot_Q6ZMQ8 | extracellular | - | LMTK1 | -
prot_Q6ZN16_exchange | => prot_Q6ZN16 | extracellular | - | MAP3K15 | -
prot_Q6ZQW0_exchange | => prot_Q6ZQW0 | extracellular | - | IDO2 | -
prot_Q6ZS17_exchange | => prot_Q6ZS17 | extracellular | - | RIPOR1 | -
prot_Q6ZS86_exchange | => prot_Q6ZS86 | extracellular | - | GK5 | -
prot_Q6ZVD8_exchange | => prot_Q6ZVD8 | extracellular | - | PHLPP2 | -
prot_Q709F0_exchange | => prot_Q709F0 | extracellular | - | ACAD11 | -
prot_Q75T13_exchange | => prot_Q75T13 | extracellular | - | PGAP1 | -
prot_Q76I76_exchange | => prot_Q76I76 | extracellular | - | SSH2 | -
prot_Q76KP1_exchange | => prot_Q76KP1 | extracellular | - | B4GALNT4 | -
prot_Q7KZI7_exchange | => prot_Q7KZI7 | extracellular | - | MARK2 | -
prot_Q7KZN9_exchange | => prot_Q7KZN9 | extracellular | - | COX15 | -
prot_Q7L014_exchange | => prot_Q7L014 | extracellular | - | DDX46 | -
prot_Q7L1S5_exchange | => prot_Q7L1S5 | extracellular | - | CHST9 | -
prot_Q7L266_exchange | => prot_Q7L266 | extracellular | - | ASRGL1 | -
prot_Q7L2E3_exchange | => prot_Q7L2E3 | extracellular | - | DHX30 | -
prot_Q7L3T8_exchange | => prot_Q7L3T8 | extracellular | - | PARS2 | -
prot_Q7L5N7_exchange | => prot_Q7L5N7 | extracellular | - | LPCAT2 | -
prot_Q7L7X3_exchange | => prot_Q7L7X3 | extracellular | - | TAOK1 | -
prot_Q7LFX5_exchange | => prot_Q7LFX5 | extracellular | - | CHST15 | -
prot_Q7LG56_exchange | => prot_Q7LG56 | extracellular | - | RRM2B | -
prot_Q7LGA3_exchange | => prot_Q7LGA3 | extracellular | - | HS2ST1 | -
prot_Q7LGC8_exchange | => prot_Q7LGC8 | extracellular | - | CHST3 | -
prot_Q7Z2Z2_exchange | => prot_Q7Z2Z2 | extracellular | - | EFL1 | -
prot_Q7Z3B4_exchange | => prot_Q7Z3B4 | extracellular | - | NUP54 | -
prot_Q7Z4W1_exchange | => prot_Q7Z4W1 | extracellular | - | DCXR | -
prot_Q7Z5J1_exchange | => prot_Q7Z5J1 | extracellular | - | HSD11B1L | -
prot_Q7Z7M8_exchange | => prot_Q7Z7M8 | extracellular | - | B3GNT8 | -
prot_Q86SG6_exchange | => prot_Q86SG6 | extracellular | - | NEK8 | -
prot_Q86SQ9_exchange | => prot_Q86SQ9 | extracellular | - | DHDDS | -
prot_Q86SR1_exchange | => prot_Q86SR1 | extracellular | - | GALNT10 | -
prot_Q86T03_exchange | => prot_Q86T03 | extracellular | - | PIP4P1 | -
prot_Q86TP1_exchange | => prot_Q86TP1 | extracellular | - | PRUNE1 | -
prot_Q86TX2_exchange | => prot_Q86TX2 | extracellular | - | ACOT1 | -
prot_Q86UE8_exchange | => prot_Q86UE8 | extracellular | - | TLK2 | -
prot_Q86UL3_exchange | => prot_Q86UL3 | extracellular | - | GPAT4 | -
prot_Q86UX6_exchange | => prot_Q86UX6 | extracellular | - | STK32C | -
prot_Q86UY6_exchange | => prot_Q86UY6 | extracellular | - | NAA40 | -
prot_Q86UY8_exchange | => prot_Q86UY8 | extracellular | - | NT5DC3 | -
prot_Q86V21_exchange | => prot_Q86V21 | extracellular | - | AACS | -
prot_Q86V86_exchange | => prot_Q86V86 | extracellular | - | PIM3 | -
prot_Q86V88_exchange | => prot_Q86V88 | extracellular | - | MDP1 | -
prot_Q86VD9_exchange | => prot_Q86VD9 | extracellular | - | PIGZ | -
prot_Q86VF5_exchange | => prot_Q86VF5 | extracellular | - | MOGAT3 | -
prot_Q86VQ6_exchange | => prot_Q86VQ6 | extracellular | - | TXNRD3 | -
prot_Q86VZ5_exchange | => prot_Q86VZ5 | extracellular | - | SGMS1 | -
prot_Q86WK7_exchange | => prot_Q86WK7 | extracellular | - | AMIGO3 | -
prot_Q86WU2_exchange | => prot_Q86WU2 | extracellular | - | LDHD | -
prot_Q86X52_exchange | => prot_Q86X52 | extracellular | - | CHSY1 | -
prot_Q86XE5_exchange | => prot_Q86XE5 | extracellular | - | HOGA1 | -
prot_Q86XF0_exchange | => prot_Q86XF0 | extracellular | - | DHFR2 | -
prot_Q86XP3_exchange | => prot_Q86XP3 | extracellular | - | DDX42 | -
prot_Q86Y07_exchange | => prot_Q86Y07 | extracellular | - | VRK2 | -
prot_Q86Y39_exchange | => prot_Q86Y39 | extracellular | - | NDUFA11 | -
prot_Q86Y97_exchange | => prot_Q86Y97 | extracellular | - | KMT5C | -
prot_Q86YH6_exchange | => prot_Q86YH6 | extracellular | - | PDSS2 | -
prot_Q86YN1_exchange | => prot_Q86YN1 | extracellular | - | DOLPP1 | -
prot_Q86Z02_exchange | => prot_Q86Z02 | extracellular | - | HIPK1 | -
prot_Q8IUC8_exchange | => prot_Q8IUC8 | extracellular | - | GALNT13 | -
prot_Q8IUH4_exchange | => prot_Q8IUH4 | extracellular | - | ZDHHC13 | -
prot_Q8IUH5_exchange | => prot_Q8IUH5 | extracellular | - | ZDHHC17 | -
prot_Q8IV08_exchange | => prot_Q8IV08 | extracellular | - | PLD3 | -
prot_Q8IV63_exchange | => prot_Q8IV63 | extracellular | - | VRK3 | -
prot_Q8IVF5_exchange | => prot_Q8IVF5 | extracellular | - | TIAM2 | -
prot_Q8IVH4_exchange | => prot_Q8IVH4 | extracellular | - | MMAA | -
prot_Q8IVH8_exchange | => prot_Q8IVH8 | extracellular | - | MAP4K3 | -
prot_Q8IVL1_exchange | => prot_Q8IVL1 | extracellular | - | NAV2 | -
prot_Q8IVQ6_exchange | => prot_Q8IVQ6 | extracellular | - | ZDHHC21 | -
prot_Q8IVS2_exchange | => prot_Q8IVS2 | extracellular | - | MCAT | -
prot_Q8IVS8_exchange | => prot_Q8IVS8 | extracellular | - | GLYCTK | -
prot_Q8IVW4_exchange | => prot_Q8IVW4 | extracellular | - | CDKL3 | -
prot_Q8IW41_exchange | => prot_Q8IW41 | extracellular | - | MAPKAPK5 | -
prot_Q8IWU2_exchange | => prot_Q8IWU2 | extracellular | - | LMTK2 | -
prot_Q8IWU9_exchange | => prot_Q8IWU9 | extracellular | - | TPH2 | -
prot_Q8IWW8_exchange | => prot_Q8IWW8 | extracellular | - | ADHFE1 | -
prot_Q8IX04_exchange | => prot_Q8IX04 | extracellular | - | UEVLD | -
prot_Q8IXJ6_exchange | => prot_Q8IXJ6 | extracellular | - | SIRT2 | -
prot_Q8IXW5_exchange | => prot_Q8IXW5 | extracellular | - | RPAP2 | -
prot_Q8IY17_exchange | => prot_Q8IY17 | extracellular | - | PNPLA6 | -
prot_Q8IY26_exchange | => prot_Q8IY26 | extracellular | - | PLPP6 | -
prot_Q8IY37_exchange | => prot_Q8IY37 | extracellular | - | DHX37 | -
prot_Q8IYK4_exchange | => prot_Q8IYK4 | extracellular | - | COLGALT2 | -
prot_Q8IYP9_exchange | => prot_Q8IYP9 | extracellular | - | ZDHHC23 | -
prot_Q8IZ52_exchange | => prot_Q8IZ52 | extracellular | - | CHPF | -
prot_Q8IZD2_exchange | => prot_Q8IZD2 | extracellular | - | KMT2E | -
prot_Q8IZN3_exchange | => prot_Q8IZN3 | extracellular | - | ZDHHC14 | -
prot_Q8IZV5_exchange | => prot_Q8IZV5 | extracellular | - | RDH10 | -
prot_Q8N0V5_exchange | => prot_Q8N0V5 | extracellular | - | GCNT2 | -
prot_Q8N0W3_exchange | => prot_Q8N0W3 | extracellular | - | FCSK | -
prot_Q8N0X4_exchange | => prot_Q8N0X4 | extracellular | - | CLYBL | -
prot_Q8N0Y7_exchange | => prot_Q8N0Y7 | extracellular | - | PGAM4 | -
prot_Q8N142_exchange | => prot_Q8N142 | extracellular | - | ADSS1 | -
prot_Q8N1F7_exchange | => prot_Q8N1F7 | extracellular | - | NUP93 | -
prot_Q8N1Q1_exchange | => prot_Q8N1Q1 | extracellular | - | CA13 | -
prot_Q8N2A8_exchange | => prot_Q8N2A8 | extracellular | - | PLD6 | -
prot_Q8N2K0_exchange | => prot_Q8N2K0 | extracellular | - | ABHD12 | -
prot_Q8N335_exchange | => prot_Q8N335 | extracellular | - | GPD1L | -
prot_Q8N3E9_exchange | => prot_Q8N3E9 | extracellular | - | PLCD3 | -
prot_Q8N3J5_exchange | => prot_Q8N3J5 | extracellular | - | PPM1K | -
prot_Q8N4A0_exchange | => prot_Q8N4A0 | extracellular | - | GALNT4 | -
prot_Q8N4C8_exchange | => prot_Q8N4C8 | extracellular | - | MINK1 | -
prot_Q8N4Q0_exchange | => prot_Q8N4Q0 | extracellular | - | PTGR3 | -
prot_Q8N4T8_exchange | => prot_Q8N4T8 | extracellular | - | CBR4 | -
prot_Q8N5B7_exchange | => prot_Q8N5B7 | extracellular | - | CERS5 | -
prot_Q8N5D6_exchange | => prot_Q8N5D6 | extracellular | - | GBGT1 | -
prot_Q8N5M1_exchange | => prot_Q8N5M1 | extracellular | - | ATPAF2 | -
prot_Q8N5Z0_exchange | => prot_Q8N5Z0 | extracellular | - | AADAT | -
prot_Q8N6G5_exchange | => prot_Q8N6G5 | extracellular | - | CSGALNACT2 | -
prot_Q8N6T7_exchange | => prot_Q8N6T7 | extracellular | - | SIRT6 | -
prot_Q8N8A6_exchange | => prot_Q8N8A6 | extracellular | - | DDX51 | -
prot_Q8N961_exchange | => prot_Q8N961 | extracellular | - | ABTB2 | -
prot_Q8NB16_exchange | => prot_Q8NB16 | extracellular | - | MLKL | -
prot_Q8NB49_exchange | => prot_Q8NB49 | extracellular | - | ATP11C | -
prot_Q8NBE8_exchange | => prot_Q8NBE8 | extracellular | - | KLHL23 | -
prot_Q8NBJ5_exchange | => prot_Q8NBJ5 | extracellular | - | COLGALT1 | -
prot_Q8NBL1_exchange | => prot_Q8NBL1 | extracellular | - | POGLUT1 | -
prot_Q8NBM4_exchange | => prot_Q8NBM4 | extracellular | - | UBAC2 | -
prot_Q8NBN7_exchange | => prot_Q8NBN7 | extracellular | - | RDH13 | -
prot_Q8NBQ5_exchange | => prot_Q8NBQ5 | extracellular | - | HSD17B11 | -
prot_Q8NBV4_exchange | => prot_Q8NBV4 | extracellular | - | PLPP7 | -
prot_Q8NBX0_exchange | => prot_Q8NBX0 | extracellular | - | SCCPDH | -
prot_Q8NBZ7_exchange | => prot_Q8NBZ7 | extracellular | - | UXS1 | -
prot_Q8NCC3_exchange | => prot_Q8NCC3 | extracellular | - | PLA2G15 | -
prot_Q8NCE2_exchange | => prot_Q8NCE2 | extracellular | - | MTMR14 | -
prot_Q8NCG5_exchange | => prot_Q8NCG5 | extracellular | - | CHST4 | -
prot_Q8NCG7_exchange | => prot_Q8NCG7 | extracellular | - | DAGLB | -
prot_Q8NCH0_exchange | => prot_Q8NCH0 | extracellular | - | CHST14 | -
prot_Q8NCJ5_exchange | => prot_Q8NCJ5 | extracellular | - | SPRYD3 | -
prot_Q8NCN5_exchange | => prot_Q8NCN5 | extracellular | - | PDPR | -
prot_Q8NCR0_exchange | => prot_Q8NCR0 | extracellular | - | B3GALNT2 | -
prot_Q8NCW6_exchange | => prot_Q8NCW6 | extracellular | - | GALNT11 | -
prot_Q8NE62_exchange | => prot_Q8NE62 | extracellular | - | CHDH | -
prot_Q8NEB5_exchange | => prot_Q8NEB5 | extracellular | - | PLPP5 | -
prot_Q8NEB9_exchange | => prot_Q8NEB9 | extracellular | - | PIK3C3 | -
prot_Q8NEJ0_exchange | => prot_Q8NEJ0 | extracellular | - | DUSP18 | -
prot_Q8NET6_exchange | => prot_Q8NET6 | extracellular | - | CHST13 | -
prot_Q8NEY4_exchange | => prot_Q8NEY4 | extracellular | - | ATP6V1C2 | -
prot_Q8NEZ4_exchange | => prot_Q8NEZ4 | extracellular | - | KMT2C | -
prot_Q8NF37_exchange | => prot_Q8NF37 | extracellular | - | LPCAT1 | -
prot_Q8NFF5_exchange | => prot_Q8NFF5 | extracellular | - | FLAD1 | -
prot_Q8NFH3_exchange | => prot_Q8NFH3 | extracellular | - | NUP43 | -
prot_Q8NFH4_exchange | => prot_Q8NFH4 | extracellular | - | NUP37 | -
prot_Q8NFH5_exchange | => prot_Q8NFH5 | extracellular | - | NUP35 | -
prot_Q8NFI3_exchange | => prot_Q8NFI3 | extracellular | - | ENGASE | -
prot_Q8NFU5_exchange | => prot_Q8NFU5 | extracellular | - | IPMK | -
prot_Q8NFW8_exchange | => prot_Q8NFW8 | extracellular | - | CMAS | -
prot_Q8NFZ0_exchange | => prot_Q8NFZ0 | extracellular | - | FBH1 | -
prot_Q8NHE4_exchange | => prot_Q8NHE4 | extracellular | - | ATP6V0E2 | -
prot_Q8NHQ9_exchange | => prot_Q8NHQ9 | extracellular | - | DDX55 | -
prot_Q8NHU3_exchange | => prot_Q8NHU3 | extracellular | - | SGMS2 | -
prot_Q8TAS1_exchange | => prot_Q8TAS1 | extracellular | - | UHMK1 | -
prot_Q8TBE9_exchange | => prot_Q8TBE9 | extracellular | - | NANP | -
prot_Q8TBF5_exchange | => prot_Q8TBF5 | extracellular | - | PIGX | -
prot_Q8TBG4_exchange | => prot_Q8TBG4 | extracellular | - | ETNPPL | -
prot_Q8TBX8_exchange | => prot_Q8TBX8 | extracellular | - | PIP4K2C | -
prot_Q8TC12_exchange | => prot_Q8TC12 | extracellular | - | RDH11 | -
prot_Q8TCD5_exchange | => prot_Q8TCD5 | extracellular | - | NT5C | -
prot_Q8TCD6_exchange | => prot_Q8TCD6 | extracellular | - | PHOSPHO2 | -
prot_Q8TCG2_exchange | => prot_Q8TCG2 | extracellular | - | PI4K2B | -
prot_Q8TCJ2_exchange | => prot_Q8TCJ2 | extracellular | - | STT3B | -
prot_Q8TCS8_exchange | => prot_Q8TCS8 | extracellular | - | PNPT1 | -
prot_Q8TCT0_exchange | => prot_Q8TCT0 | extracellular | - | CERK | -
prot_Q8TD19_exchange | => prot_Q8TD19 | extracellular | - | NEK9 | -
prot_Q8TD26_exchange | => prot_Q8TD26 | extracellular | - | CHD6 | -
prot_Q8TD30_exchange | => prot_Q8TD30 | extracellular | - | GPT2 | -
prot_Q8TDD1_exchange | => prot_Q8TDD1 | extracellular | - | DDX54 | -
prot_Q8TDQ7_exchange | => prot_Q8TDQ7 | extracellular | - | GNPDA2 | -
prot_Q8TDR2_exchange | => prot_Q8TDR2 | extracellular | - | STK35 | -
prot_Q8TDX6_exchange | => prot_Q8TDX6 | extracellular | - | CSGALNACT1 | -
prot_Q8TDX7_exchange | => prot_Q8TDX7 | extracellular | - | NEK7 | -
prot_Q8TE04_exchange | => prot_Q8TE04 | extracellular | - | PANK1 | -
prot_Q8TE77_exchange | => prot_Q8TE77 | extracellular | - | SSH3 | -
prot_Q8TE96_exchange | => prot_Q8TE96 | extracellular | - | DQX1 | -
prot_Q8TE99_exchange | => prot_Q8TE99 | extracellular | - | PXYLP1 | -
prot_Q8TED1_exchange | => prot_Q8TED1 | extracellular | - | GPX8 | -
prot_Q8TEK3_exchange | => prot_Q8TEK3 | extracellular | - | DOT1L | -
prot_Q8TEM1_exchange | => prot_Q8TEM1 | extracellular | - | NUP210 | -
prot_Q8TEQ8_exchange | => prot_Q8TEQ8 | extracellular | - | PIGO | -
prot_Q8TET4_exchange | => prot_Q8TET4 | extracellular | - | GANC | -
prot_Q8WTR2_exchange | => prot_Q8WTR2 | extracellular | - | DUSP19 | -
prot_Q8WTS1_exchange | => prot_Q8WTS1 | extracellular | - | ABHD5 | -
prot_Q8WUD6_exchange | => prot_Q8WUD6 | extracellular | - | CHPT1 | -
prot_Q8WUK0_exchange | => prot_Q8WUK0 | extracellular | - | PTPMT1 | -
prot_Q8WUM0_exchange | => prot_Q8WUM0 | extracellular | - | NUP133 | -
prot_Q8WUY8_exchange | => prot_Q8WUY8 | extracellular | - | NAT14 | -
prot_Q8WVB3_exchange | => prot_Q8WVB3 | extracellular | - | HEXD | -
prot_Q8WVQ1_exchange | => prot_Q8WVQ1 | extracellular | - | CANT1 | -
prot_Q8WVX9_exchange | => prot_Q8WVX9 | extracellular | - | FAR1 | -
prot_Q8WVY7_exchange | => prot_Q8WVY7 | extracellular | - | UBLCP1 | -
prot_Q8WWQ2_exchange | => prot_Q8WWQ2 | extracellular | - | HPSE2 | -
prot_Q8WWR8_exchange | => prot_Q8WWR8 | extracellular | - | NEU4 | -
prot_Q8WWY3_exchange | => prot_Q8WWY3 | extracellular | - | PRPF31 | -
prot_Q8WYL5_exchange | => prot_Q8WYL5 | extracellular | - | SSH1 | -
prot_Q8WZ04_exchange | => prot_Q8WZ04 | extracellular | - | LRRC51 | -
prot_Q8WZA1_exchange | => prot_Q8WZA1 | extracellular | - | POMGNT1 | -
prot_Q92185_exchange | => prot_Q92185 | extracellular | - | ST8SIA1 | -
prot_Q92499_exchange | => prot_Q92499 | extracellular | - | DDX1 | -
prot_Q92506_exchange | => prot_Q92506 | extracellular | - | HSD17B8 | -
prot_Q92521_exchange | => prot_Q92521 | extracellular | - | PIGB | -
prot_Q92523_exchange | => prot_Q92523 | extracellular | - | CPT1B | -
prot_Q92535_exchange | => prot_Q92535 | extracellular | - | PIGC | -
prot_Q92539_exchange | => prot_Q92539 | extracellular | - | LPIN2 | -
prot_Q92551_exchange | => prot_Q92551 | extracellular | - | IP6K1 | -
prot_Q92562_exchange | => prot_Q92562 | extracellular | - | FIG4 | -
prot_Q92569_exchange | => prot_Q92569 | extracellular | - | PIK3R3 | -
prot_Q92604_exchange | => prot_Q92604 | extracellular | - | LPGAT1 | -
prot_Q92620_exchange | => prot_Q92620 | extracellular | - | DHX38 | -
prot_Q92621_exchange | => prot_Q92621 | extracellular | - | NUP205 | -
prot_Q92630_exchange | => prot_Q92630 | extracellular | - | DYRK2 | -
prot_Q92643_exchange | => prot_Q92643 | extracellular | - | PIGK | -
prot_Q92685_exchange | => prot_Q92685 | extracellular | - | ALG3 | -
prot_Q92729_exchange | => prot_Q92729 | extracellular | - | PTPRU | -
prot_Q92781_exchange | => prot_Q92781 | extracellular | - | RDH5 | -
prot_Q92800_exchange | => prot_Q92800 | extracellular | - | EZH1 | -
prot_Q92820_exchange | => prot_Q92820 | extracellular | - | GGH | -
prot_Q92835_exchange | => prot_Q92835 | extracellular | - | INPP5D | -
prot_Q92841_exchange | => prot_Q92841 | extracellular | - | DDX17 | -
prot_Q92871_exchange | => prot_Q92871 | extracellular | - | PMM1 | -
prot_Q92903_exchange | => prot_Q92903 | extracellular | - | CDS1 | -
prot_Q92932_exchange | => prot_Q92932 | extracellular | - | PTPRN2 | -
prot_Q92947_exchange | => prot_Q92947 | extracellular | - | GCDH | -
prot_Q92988_exchange | => prot_Q92988 | extracellular | - | DLX4 | -
prot_Q93015_exchange | => prot_Q93015 | extracellular | - | NAA80 | -
prot_Q93050_exchange | => prot_Q93050 | extracellular | - | ATP6V0A1 | -
prot_Q93063_exchange | => prot_Q93063 | extracellular | - | EXT2 | -
prot_Q93070_exchange | => prot_Q93070 | extracellular | - | ART4 | -
prot_Q93088_exchange | => prot_Q93088 | extracellular | - | BHMT | -
prot_Q93096_exchange | => prot_Q93096 | extracellular | - | PTP4A1 | -
prot_Q93099_exchange | => prot_Q93099 | extracellular | - | HGD | -
prot_Q93100_exchange | => prot_Q93100 | extracellular | - | PHKB | -
prot_Q969F9_exchange | => prot_Q969F9 | extracellular | - | HPS3 | -
prot_Q969G6_exchange | => prot_Q969G6 | extracellular | - | RFK | -
prot_Q969K7_exchange | => prot_Q969K7 | extracellular | - | TMEM54 | -
prot_Q969N2_exchange | => prot_Q969N2 | extracellular | - | PIGT | -
prot_Q969S9_exchange | => prot_Q969S9 | extracellular | - | GFM2 | -
prot_Q969T7_exchange | => prot_Q969T7 | extracellular | - | NT5C3B | -
prot_Q969W1_exchange | => prot_Q969W1 | extracellular | - | ZDHHC16 | -
prot_Q969X2_exchange | => prot_Q969X2 | extracellular | - | ST6GALNAC6 | -
prot_Q96A05_exchange | => prot_Q96A05 | extracellular | - | ATP6V1E2 | -
prot_Q96AB6_exchange | => prot_Q96AB6 | extracellular | - | NTAN1 | -
prot_Q96AD5_exchange | => prot_Q96AD5 | extracellular | - | PNPLA2 | -
prot_Q96AT9_exchange | => prot_Q96AT9 | extracellular | - | RPE | -
prot_Q96BR1_exchange | => prot_Q96BR1 | extracellular | - | SGK3 | -
prot_Q96C11_exchange | => prot_Q96C11 | extracellular | - | FGGY | -
prot_Q96C23_exchange | => prot_Q96C23 | extracellular | - | GALM | -
prot_Q96C36_exchange | => prot_Q96C36 | extracellular | - | PYCR2 | -
prot_Q96C45_exchange | => prot_Q96C45 | extracellular | - | ULK4 | -
prot_Q96CD2_exchange | => prot_Q96CD2 | extracellular | - | PPCDC | -
prot_Q96CM8_exchange | => prot_Q96CM8 | extracellular | - | ACSF2 | -
prot_Q96DU7_exchange | => prot_Q96DU7 | extracellular | - | ITPKC | -
prot_Q96EB6_exchange | => prot_Q96EB6 | extracellular | - | SIRT1 | -
prot_Q96EK6_exchange | => prot_Q96EK6 | extracellular | - | GNPNAT1 | -
prot_Q96EU7_exchange | => prot_Q96EU7 | extracellular | - | C1GALT1C1 | -